Organism: Glycine max
Source: MapMan bin assignment (PLAZA 5.0)

Genes assigned to this bin (2):
- LOC100305970 (uncharacterized LOC100305970)
- LOC100801694 (histone chaperone ASF1B)

MapMan bin: Chromatin organisation > histone chaperone activities > histone chaperone (ASF1)
Identifier: 12.2.4
Parent bin: Chromatin organisation > histone chaperone activities
